Glycogen biosynthesis in Cylicostephanus goldi

Class: Glycan biosynthesis. Proteins placed by automatic annotation (unreviewed entries).

Member: glycogen(starch) synthase (EC 2.4.1.11). Genes: CGOC_LOCUS2565 (A0A3P6RE20)
  [(1->4)-alpha-D-glucosyl](n) + UDP-alpha-D-glucose = [(1->4)-alpha-D-glucosyl](n+1) + UDP + H(+) [RHEA:18549]
Member: UTP--glucose-1-phosphate uridylyltransferase (EC 2.7.7.9). Genes: CGOC_LOCUS9853 (A0A3P7MPM4), CGOC_LOCUS13006 (A0A3P7NJE4), CGOC_LOCUS13820 (A0A3P7R6M2)
  alpha-D-glucose 1-phosphate + UTP + H(+) = UDP-alpha-D-glucose + diphosphate [RHEA:19889]
